EMBL GEMs Agromyces italicus DSM 16388: Glycine and Serine Metabolism
Organism: Agromyces italicus DSM 16388
10 reactions and 12 genes.
The model file names no subsystems; reactions are grouped by the subsystem or pathway that their identifiers have in BiGG, VMH, KEGG or MetaCyc, so a group may be only a fragment of its pathway.

1. D-serine dehydrogenase (DSERDHr)
   NADP+ + D-Serine <=> 2-Aminomalonate semialdehyde + H+ + NADPH  (cytosol)
   Genes: WP_022888390.1 or WP_022888926.1

2. L-serine dehydrogenase (LSERDHr), EC 1.1.1.276
   NADP+ + L-Serine <=> 2-Aminomalonate semialdehyde + H+ + NADPH  (cytosol)
   Genes: WP_022888390.1 or WP_022888926.1

3. Phosphoglycerate dehydrogenase (PGCD), EC 1.1.1.95
   3-Phospho-D-glycerate + NAD+ => 3-Phosphohydroxypyruvate + H+ + NADH  (cytosol)
   Genes: WP_022889546.1 or WP_022890510.1

4. Phosphoserine transaminase (PSERT), EC 2.6.1.52
   3-Phosphohydroxypyruvate + L-Glutamate => 2-Oxoglutarate + O-Phospho-L-serine  (cytosol)
   Genes: WP_022889919.1

5. Phosphoserine phosphatase (L-serine) (PSP_L), EC 3.1.3.3
   H2O + O-Phospho-L-serine => Phosphate + L-Serine  (cytosol)
   Genes: WP_022888194.1

6. Glycine hydroxymethyltransferase, reversible (GHMT2r), EC 2.1.2.1
   L-Serine + 5,6,7,8-Tetrahydrofolate <=> Glycine + H2O + 5,10-Methylenetetrahydrofolate  (cytosol)
   Genes: WP_033197104.1

7. Glycine C-acetyltransferase (GLYAT), EC 2.3.1.37
   Acetyl-CoA + Glycine <=> L-2-Amino-3-oxobutanoate + CoA  (cytosol)
   Genes: WP_022889190.1

8. L-serine deaminase (SERD_L), EC 4.3.1.19
   L-Serine => Ammonium + Pyruvate  (cytosol)
   Genes: WP_022889970.1 or WP_022890038.1

9. D-serine deaminase (SERD_D), EC 4.3.1.18
   D-Serine => Ammonium + Pyruvate  (cytosol)
   Genes: WP_022889970.1

10. L-threonine dehydrogenase (THRD), EC 1.1.1.103
   NAD+ + L-Threonine => L-2-Amino-3-oxobutanoate + H+ + NADH  (cytosol)
   Genes: WP_022889189.1 or WP_022890803.1

Genes: WP_022888390.1, WP_022888926.1, WP_033197104.1, WP_022889190.1, WP_022889546.1, WP_022890510.1, WP_022889919.1, WP_022888194.1, WP_022889970.1, WP_022890038.1, WP_022889189.1, WP_022890803.1